IMP biosynthesis via de novo pathway in Rhizobium mesoamericanum STM3625

Class: Purine metabolism. Proteins placed by automatic annotation (unreviewed entries).

Sub-pathway: IMP from 5-formamido-1-(5-phospho-D-ribosyl)imidazole-4-carboxamide
Step 1 of 1: IMP cyclohydrolase (EC 3.5.4.10); phosphoribosylaminoimidazolecarboxamide formyltransferase (EC 2.1.2.3). Genes: purH (BN77_0804, K0PMW2)
  IMP + H2O = 5-formamido-1-(5-phospho-D-ribosyl)imidazole-4-carboxamide [RHEA:18445]
  (6R)-10-formyltetrahydrofolate + 5-amino-1-(5-phospho-beta-D-ribosyl)imidazole-4-carboxamide = 5-formamido-1-(5-phospho-D-ribosyl)imidazole-4-carboxamide + (6S)-5,6,7,8-tetrahydrofolate [RHEA:22192]

Sub-pathway: N(1)-(5-phospho-D-ribosyl)glycinamide from 5-phospho-alpha-D-ribose 1-diphosphate
Step 1 of 2: amidophosphoribosyltransferase (EC 2.4.2.14). Genes: purF (BN77_2139, K0PEI9)
  5-phospho-beta-D-ribosylamine + L-glutamate + diphosphate = 5-phospho-alpha-D-ribose 1-diphosphate + L-glutamine + H2O [RHEA:14905]
Step 2 of 2: phosphoribosylamine--glycine ligase (EC 6.3.4.13). Genes: purD (BN77_1769, K0PDI9)
  5-phospho-beta-D-ribosylamine + glycine + ATP = N(1)-(5-phospho-beta-D-ribosyl)glycinamide + ADP + phosphate + H(+) [RHEA:17453]

Sub-pathway: N(2)-formyl-N(1)-(5-phospho-D-ribosyl)glycinamide from N(1)-(5-phospho-D-ribosyl)glycinamide (10-formyl THF route)
Step 1 of 1: phosphoribosylglycinamide formyltransferase 1 (EC 2.1.2.2). Genes: purN (BN77_2199, K0PEQ7)
  N(1)-(5-phospho-beta-D-ribosyl)glycinamide + (6R)-10-formyltetrahydrofolate = N(2)-formyl-N(1)-(5-phospho-beta-D-ribosyl)glycinamide + (6S)-5,6,7,8-tetrahydrofolate + H(+) [RHEA:15053]

Sub-pathway: 5-amino-1-(5-phospho-D-ribosyl)imidazole from N(2)-formyl-N(1)-(5-phospho-D-ribosyl)glycinamide
Step 1 of 2: phosphoribosylformylglycinamidine synthase (EC 6.3.5.3). Genes: purS (BN77_2977, K0PH36), purL (BN77_2985, K0PWV4)
  N(2)-formyl-N(1)-(5-phospho-beta-D-ribosyl)glycinamide + L-glutamine + ATP + H2O = 2-formamido-N(1)-(5-O-phospho-beta-D-ribosyl)acetamidine + L-glutamate + ADP + phosphate + H(+) [RHEA:17129]
Step 1 of 2: phosphoribosylformylglycinamidine synthase (EC 6.3.5.3); glutaminase (EC 3.5.1.2). Genes: purQ (BN77_2979, K0PWU9)
  N(2)-formyl-N(1)-(5-phospho-beta-D-ribosyl)glycinamide + L-glutamine + ATP + H2O = 2-formamido-N(1)-(5-O-phospho-beta-D-ribosyl)acetamidine + L-glutamate + ADP + phosphate + H(+) [RHEA:17129]
  L-glutamine + H2O = L-glutamate + NH4(+) [RHEA:15889]
Step 2 of 2: phosphoribosylformylglycinamidine cyclo-ligase (EC 6.3.3.1). Genes: purM (BN77_2200, K0PV55)
  2-formamido-N(1)-(5-O-phospho-beta-D-ribosyl)acetamidine + ATP = 5-amino-1-(5-phospho-beta-D-ribosyl)imidazole + ADP + phosphate + H(+) [RHEA:23032]

Sub-pathway: 5-amino-1-(5-phospho-D-ribosyl)imidazole-4-carboxylate from 5-amino-1-(5-phospho-D-ribosyl)imidazole (N5-CAIR route)
Step 1 of 2: 5-(carboxyamino)imidazole ribonucleotide synthase (EC 6.3.4.18). Genes: purK (BN77_0148, K0PXH5)
  5-amino-1-(5-phospho-beta-D-ribosyl)imidazole + hydrogencarbonate + ATP = 5-carboxyamino-1-(5-phospho-D-ribosyl)imidazole + ADP + phosphate + 2 H(+) [RHEA:19317]
Step 2 of 2: 5-(carboxyamino)imidazole ribonucleotide mutase (EC 5.4.99.18). Genes: purE (BN77_0147, K0Q1N5)
  5-carboxyamino-1-(5-phospho-D-ribosyl)imidazole + H(+) = 5-amino-1-(5-phospho-D-ribosyl)imidazole-4-carboxylate [RHEA:13193]

Sub-pathway: 5-amino-1-(5-phospho-D-ribosyl)imidazole-4-carboxamide from 5-amino-1-(5-phospho-D-ribosyl)imidazole-4-carboxylate
Step 1 of 2: phosphoribosylaminoimidazolesuccinocarboxamide synthase (EC 6.3.2.6). Genes: purC (BN77_0006, K0PBG6), purC (BN77_2976, K0PW33)
  5-amino-1-(5-phospho-D-ribosyl)imidazole-4-carboxylate + L-aspartate + ATP = (2S)-2-[5-amino-1-(5-phospho-beta-D-ribosyl)imidazole-4-carboxamido]succinate + ADP + phosphate + 2 H(+) [RHEA:22628]
Step 2 of 2: adenylosuccinate lyase (EC 4.3.2.2). Genes: purB (BN77_2971, K0PW29)
  N(6)-(1,2-dicarboxyethyl)-AMP = fumarate + AMP [RHEA:16853]
  (2S)-2-[5-amino-1-(5-phospho-beta-D-ribosyl)imidazole-4-carboxamido]succinate = 5-amino-1-(5-phospho-beta-D-ribosyl)imidazole-4-carboxamide + fumarate [RHEA:23920]

Sub-pathway: formate from 10-formyl-5,6,7,8-tetrahydrofolate
Step 1 of 1: formyltetrahydrofolate deformylase (EC 3.5.1.10). Genes: purU (BN77_1025, K0PRA8), purU (BN77_p11062, K0PX48), purU (BN77_3892, K0Q2R8)
  (6R)-10-formyltetrahydrofolate + H2O = (6S)-5,6,7,8-tetrahydrofolate + formate + H(+) [RHEA:19833]
